A KEGG organism pathway
Organism: Dermatobacter hominis (Prokaryotes > Bacteria > Actinomycetota > Dermatobacter)
Genes are placed on KEGG's reference pathway by orthology. The organism may not use every step.

## Reactions
- L-Methionine => S-Adenosyl-L-methionine. Orthophosphate + Diphosphate + S-Adenosyl-L-methionine <=> ATP + L-Methionine + H2O (R00177, EC 2.5.1.6). Catalysed by S-adenosylmethionine synthetase: metK (LH044_01380).
- cis-beta-D-Glucosyl-2-hydroxycinnamate => cis-2-Hydroxycinnamate. cis-beta-D-Glucosyl-2-hydroxycinnamate + H2O <=> cis-2-Hydroxycinnamate + D-Glucose (R04998, EC 3.2.1.21). Catalysed by beta-glucosidase: LH044_02185, LH044_05435, LH044_15150; beta-glucosidase: LH044_13325, LH044_18465.

## Compounds on the reference map, across all species
S-Adenosyl-L-methionine; Acetyl-CoA; Oxaloacetate; L-Aspartate; L-Methionine; Phosphoenolpyruvate; L-Tryptophan; L-Phenylalanine; L-Tyrosine; Malonyl-CoA; Anthranilate; Agmatine; p-Coumaroyl-CoA; Chorismate; Prephenate; Caffeoyl-CoA; Geranylgeranyl diphosphate; Feruloyl-CoA; trans-Cinnamate; trans,trans-Farnesyl diphosphate; Indole; Shikimate; Coniferyl alcohol; Squalene; Bergaptol; Xanthotoxol; (S)-2,3-Epoxysqualene; 1-O-Galloyl-beta-D-glucose; 3-(2-Hydroxyphenyl)propanoate; Gallate; Scopolin; Bergapten; Scopoletin; trans-2-Hydroxycinnamate; Xanthotoxin; Isopimpinellin; Dihydrocoumarin; 3-Dehydroshikimate; 5-Hydroxyxanthotoxin; Indoleglycerol phosphate; p-Coumaroylagmatine; Pentagalloylglucose; DIMBOA-glucoside; trans-beta-D-Glucosyl-2-hydroxycinnamate; Nicotianamine; (+)-Pinoresinol; cis-2-Hydroxycinnamate; cis-beta-D-Glucosyl-2-hydroxycinnamate; Coumarin; Zeaxanthin; Dronabinol; Cannabidiol; Gramine; Hordatine A; Hordatine B; Crocetin; Crocin; beta-Amyrin; Echinocystic acid; Ginsenoside Rg1; Quillaic acid; Angelicin; Esculetin; Fraxetin; Marmesin; Psoralen; Scoparone; Umbelliferone; Deoxypodophyllotoxin; Dihydroanhydropodorhizol; Lariciresinol; Matairesinol; Cannabidiolic acid; Podophyllotoxin; 3-Hydroxyindolin-2-one; Indolin-2-one; 2'-Deoxymugineic acid; 3''-Deamino-3''-oxonicotianamine; Mugineic acid; 3-Epihydroxymugineic acid; 3-Epihydroxy-2'-deoxymugineic acid; HBOA; DIBOA; DIBOA-glucoside; Picrocrocin; Safranal; Oleanolic acid; trans-Crocetin (beta-D-glucosyl) (beta-D-gentibiosyl) ester; TRIBOA-glucoside; Isoscopoletin; Osthenol; Demethylsuberosin; Secoisolariciresinol; Feruloylagmatine; (+)-Columbianetin; Crocetin dialdehyde; (3S)-3-Hydroxycyclocitral; Dammarenediol-II; beta-D-Glucosyl crocetin; Bis(beta-D-glucosyl) crocetin; beta-D-Gentiobiosyl crocetin; Cannabigerolate; 3,5,7-Trioxododecanoyl-CoA; 2,4-Dihydroxy-6-pentylbenzoate; (-)-Lariciresinol; (-)-Pinoresinol; (+)-Secoisolariciresinol; Ginsenoside Rb1; Protopanaxadiol; Protopanaxatriol; Ginsenoside Rd; Ginsenoside Rg3; Ginsenoside F2; Ginsenoside F1; beta-Citraurin; Bursehernin; (-)-5'-Demethylyatein; Pluviatolide; 6-Hydroxyferuloyl-CoA; 3-(Aminomethyl)indole; (1H-Indol-3-yl)-N-methylmethanamine; Delta9-Tetrahydrocannabinolate; Sideretin; 2,4-Dihydroxycinnamoyl-CoA; Ginsenoside C-K; (20S)-Ginsenoside Rh2; Ginsenoside Rh1; Bergamottin; Epoxybergamottin; 6',7'-Dihydroxybergamottin; 3,5-Dehydroshikimate; 5,8-Dihydroxypsoralen; 8-Hydroxybergapten; 6,7,8-Trihydroxycoumarin; Quillaic acid 3-O-beta-D-glucuronide; Quillaic acid 3-O-beta-D-galactosyl-1,2-beta-D-glucuronide; Quillaic acid 3-O-beta-D-xylosyl-1,3-(beta-D-galactosyl-1,2)-beta-D-glucuronide; Quillaic acid 3-O-alpha-L-rhamnosyl-1,3-(beta-D-galactosyl-1,2)-beta-D-glucuronide; Quillaic acid 3-O-beta-D-xylosyl-1,3-(beta-D-galactosyl-1,2)-beta-D-glucuronide-28-O-beta-D-fucoside; Quillaic acid 3-O-alpha-L-rhamnosyl-1,3-(beta-D-galactosyl-1,2)-beta-D-glucuronide-28-O-beta-D-fucoside; Quillaic acid 3-O-beta-D-xylosyl-1,3-(beta-D-galactosyl-1,2)-beta-D-glucuronide-28-O-alpha-L-rhamnosyl-1,2-beta-D-fucoside; Quillaic acid 3-O-alpha-L-rhamnosyl-1,3-(beta-D-galactosyl-1,2)-beta-D-glucuronide-28-O-alpha-L-rhamnosyl-1,2-beta-D-fucoside; Quillaic acid 3-O-beta-D-xylosyl-1,3-(beta-D-galactosyl-1,2)-beta-D-glucuronide-28-O-beta-D-xylosyl-1,4-alpha-L-rhamnosyl-1,2-beta-D-fucoside; Quillaic acid 3-O-alpha-L-rhamnosyl-1,3-(beta-D-galactosyl-1,2)-beta-D-glucuronide-28-O-beta-D-xylosyl-1,4-alpha-L-rhamnosyl-1,2-beta-D-fucoside; Quillaic acid 3-O-beta-D-xylosyl-1,3-(beta-D-galactosyl-1,2)-beta-D-glucuronide-28-O-beta-D-xylosyl-1,3-beta-D-xylosyl-1,4-alpha-L-rhamnosyl-1,2-beta-D-fucoside; Quillaic acid 3-O-alpha-L-rhamnosyl-1,3-(beta-D-galactosyl-1,2)-beta-D-glucuronide-28-O-beta-D-xylosyl-1,3-beta-D-xylosyl-1,4-alpha-L-rhamnosyl-1,2-beta-D-fucoside; Quillaic acid 3-O-beta-D-xylosyl-1,3-(beta-D-galactosyl-1,2)-beta-D-glucuronide-28-O-beta-D-apiosyl-1,3-beta-D-xylosyl-1,4-alpha-L-rhamnosyl-1,2-beta-D-fucoside; Quillaic acid 3-O-alpha-L-rhamnosyl-1,3-(beta-D-galactosyl-1,2)-beta-D-glucuronide-28-O-beta-D-apiosyl-1,3-beta-D-xylosyl-1,4-alpha-L-rhamnosyl-1,2-beta-D-fucoside; Quillaic acid 3-O-beta-D-xylosyl-1,3-(beta-D-galactosyl-1,2)-beta-D-glucuronide 28-O-beta-D-apiosyl-1,3-beta-D-xylosyl-1,4-(beta-D-glucosyl-1,3)-alpha-L-rhamnosyl-1,2-(alpha-L-rhamnosyl-1,3)-4-O-acetyl-beta-D-fucoside

The pathway described above: Biosynthesis of various plant secondary metabolites - Dermatobacter hominis
KEGG pathway dhi00999
Class: Metabolism > Biosynthesis of other secondary metabolites

## Related pathways
- Glycolysis / Gluconeogenesis; Citrate cycle (TCA cycle); Cysteine and methionine metabolism; Phenylalanine, tyrosine and tryptophan biosynthesis; Terpenoid backbone biosynthesis
